L-methionine biosynthesis via salvage pathway in Brevibacillus laterosporus LMG 15441

Class: Amino-acid biosynthesis. Proteins placed by automatic annotation (unreviewed entries).

Sub-pathway: S-methyl-5-thio-alpha-D-ribose 1-phosphate from S-methyl-5'-thioadenosine (hydrolase route)
Step 2 of 2: S-methyl-5-thioribose kinase (EC 2.7.1.100). Genes: mtnK (BRLA_c041900, A0A075RGW0)
  5-(methylsulfanyl)-D-ribose + ATP = 5-(methylsulfanyl)-alpha-D-ribose 1-phosphate + ADP + H(+) [RHEA:22312]

Sub-pathway: L-methionine from S-methyl-5-thio-alpha-D-ribose 1-phosphate
Step 1 of 6: S-methyl-5-thioribose-1-phosphate isomerase (EC 5.3.1.23). Genes: mtnA (BRLA_c026040, A0A075R6W5)
  5-(methylsulfanyl)-alpha-D-ribose 1-phosphate = 5-(methylsulfanyl)-D-ribulose 1-phosphate [RHEA:19989]
Step 2 of 6: methylthioribulose 1-phosphate dehydratase (EC 4.2.1.109). Genes: mtnB (BRLA_c041940, A0A075R9B8)
  5-(methylsulfanyl)-D-ribulose 1-phosphate = 5-methylsulfanyl-2,3-dioxopentyl phosphate + H2O [RHEA:15549]
Step 4 of 6: 2-hydroxy-3-keto-5-methylthiopentenyl-1-phosphate phosphatase (EC 3.1.3.87). Genes: mtnX (BRLA_c041930, A0A075RB60)
  2-hydroxy-5-methylsulfanyl-3-oxopent-1-enyl phosphate + H2O = 1,2-dihydroxy-5-(methylsulfanyl)pent-1-en-3-one + phosphate [RHEA:14481]

Not placed at a step:
Other members. Genes: BRLA_c039090 (A0A075R6B7)
